KBase model GCF_000764555.1: Cysteine and methionine metabolism
Organism: Candidatus Francisella endociliophora
7 reactions and 5 genes.
The model file names no subsystems; reactions are grouped by the subsystem or pathway that their identifiers have in BiGG, VMH, KEGG or MetaCyc, so a group may be only a fragment of its pathway.

- H2O + 5-Methylthioadenosine ⇌ Adenine + 5-Methylthio-D-ribose in the cytosol. Methylthioadenosine methylthioribohydrolase (EC 3.2.2.16, 3.2.2.9), encoded by QI37_RS04020.
- Phosphate + 5-Methylthioadenosine ⇌ Adenine + methylthioribose-1-phosphate in the cytosol. S-methyl-5'-thioadenosine:phosphate S-methyl-5-thio-alpha-D-ribosyl-transferase (EC 2.4.2.28), encoded by QI37_RS00860 and QI37_RS01280.
- H2O + S-Adenosyl-homocysteine ⇌ Adenine + S-Ribosylhomocysteine in the cytosol. S-Adenosyl-L-homocysteine homocysteinylribohydrolase (EC 3.2.2.9), encoded by QI37_RS04020.
- H+ + H2S + phosphoserine → Phosphate + L-Cysteine in the cytosol. O-phospho-L-serine:hydrogen-sulfide 2-amino-2-carboxyethyltransferase (EC 2.5.1.65), no gene assigned.
- Homocysteine + 5-Methyltetrahydrofolate → L-Methionine + Tetrahydrofolate in the cytosol. 5-Methyltetrahydrofolate:L-homocysteine S-methyltransferase (EC 2.1.1.13), no gene assigned.
- H2O + ATP + L-Methionine → Phosphate + PPi + S-Adenosyl-L-methionine + H+ in the cytosol. ATP:L-methionine S-adenosyltransferase (EC 2.5.1.6), encoded by QI37_RS05095.
- H2O + L-Methionine + trdox ⇌ L-Methionine S-oxide + trdrd in the cytosol. L-methionine:oxidized-thioredoxin S-oxidoreductase (EC 1.8.4.13, 1.8.4.14), encoded by QI37_RS01815.